Organism: Digitaria exilis
Source: MapMan bin assignment (PLAZA 5.0)

Genes assigned to this bin (6):
Dexi5A01G0025820 Dexi5B01G0026110 Dexi9A01G0038830 Dexi9B01G0037790 Dexi3B01G0018570 Dexi3A01G0018140

MapMan bin: Multi-process regulation > SnRK1-kinase regulatory system > SnRK1 protein kinase complex > catalytic subunit alpha
Identifier: 27.3.1.1
Parent bin: Multi-process regulation > SnRK1-kinase regulatory system > SnRK1 protein kinase complex
